One subsystem of Gut microbiome atlas model msp_0594, a genome-scale metabolic model of Phascolarctobacterium sp. CAG:266 (metagenomic species pangenome msp_0594): 10 reactions.
The model file names no subsystems; reactions are grouped by the subsystem or pathway that their identifiers have in BiGG, VMH, KEGG or MetaCyc, so a group may be only a fragment of its pathway.

- NAD + Sorbitol <-> NADH + H+ + D-Fructose in the cytosol. D-Glucitol:NAD+ 2-oxidoreductase (EC 1.1.1.14, 1.1.1.15), no gene assigned.
- H+ + D-Fructose + Protein N-pros-phosphohistidine -> D-fructose-1-phosphate + Protein histidine in the cytosol. Protein-N(pai)-phosphohistidine:sugar N(pai)-phosphotransferase (EC 2.7.1.69), no gene assigned.
- D-fructose-1-phosphate -> Glycerone-phosphate + D-Glyceraldehyde in the cytosol. D-Fructose 1-phosphate D-glyceraldehyde-3-phosphate-lyase (EC 4.1.2.13), no gene assigned.
- L-Fuculose1-phosphate <-> Glycerone-phosphate + L-Lactaldehyde in the cytosol. L-Fuculose-1-phosphate lactaldehyde-lyase (EC 4.1.2.17), no gene assigned.
- ATP + D-Glyceraldehyde -> ADP + Glyceraldehyde3-phosphate in the cytosol. ATP:D-glyceraldehyde 3-phosphotransferase (EC 2.7.1.28), no gene assigned.
- H+ + D-Mannose + Protein N-pros-phosphohistidine -> D-mannose-6-phosphate + Protein histidine in the cytosol. Protein-N(pai)-phosphohistidine:sugar N(pai)-phosphotransferase (EC 2.7.1.69), no gene assigned.
- D-mannose-6-phosphate <-> D-Mannose1-phosphate in the cytosol. D-Mannose 6-phosphate 1,6-phosphomutase (EC 5.4.2.8), no gene assigned.
- GTP + D-Mannose1-phosphate <-> PPi + GDP-mannose in the cytosol. GTP:alpha-D-mannose-1-phosphate guanylyltransferase (EC 2.7.7.13), no gene assigned.
- GDP-mannose -> H2O + GDP-4-dehydro-D-rhamnose in the cytosol. GDPmannose 4,6-hydro-lyase (EC 4.2.1.47), no gene assigned.
- NADPH + H+ + GDP-4-dehydro-D-rhamnose -> NADP + GDP-L-fucose in the cytosol. GDP-L-fucose:NADP+ 4-oxidoreductase (3,5-epimerizing) (EC 1.1.1.271), no gene assigned.

Subsystem: Fructose and mannose metabolism